Pathway: Nicotinate and nicotinamide metabolism - Nitrospira japonica
KEGG pathway nja00760
Organism: Nitrospira japonica (Prokaryotes > Bacteria > Nitrospirota > Nitrospira)
Projected from a reference pathway through KEGG orthologs, so not all of it need apply to this organism.
Class: Metabolism > Metabolism of cofactors and vitamins

NAD biosynthesis, aspartate => quinolinate => NAD (module M00115, complete in this genome)
1) L-Aspartate => Iminoaspartate. L-Aspartate + Oxygen <=> Iminoaspartate + Hydrogen peroxide (R00481, EC 1.4.3.16). Catalysed by L-aspartate oxidase: nadB (NSJP_0498).
2) Iminoaspartate => Quinolinate. Quinolinate + 2 H2O + Orthophosphate <=> Iminoaspartate + Glycerone phosphate (R04292, EC 2.5.1.72). Catalysed by quinolinate synthase: nadA (NSJP_2081).
3) Quinolinate => Nicotinate D-ribonucleotide. Nicotinate D-ribonucleotide + Diphosphate + CO2 <=> Quinolinate + 5-Phospho-alpha-D-ribose 1-diphosphate (R03348, EC 2.4.2.19). Catalysed by nicotinate-nucleotide pyrophosphorylase (carboxylating): nadC (NSJP_2972).
4) Nicotinate D-ribonucleotide <=> Deamino-NAD+. ATP + Nicotinate D-ribonucleotide <=> Diphosphate + Deamino-NAD+ (R03005, EC 2.7.7.18). Catalysed by nicotinate-nucleotide adenylyltransferase: nadD (NSJP_2105).
5) Deamino-NAD+ => NAD+. ATP + Deamino-NAD+ + L-Glutamine + H2O <=> AMP + Diphosphate + NAD+ + L-Glutamate (R00257, EC 6.3.5.1). Catalysed by NAD+ synthase (glutamine-hydrolysing): nadE (NSJP_2398).

Further reactions
  Nicotinate D-ribonucleotide => Nicotinate D-ribonucleoside. Nicotinate D-ribonucleotide + H2O <=> Nicotinate D-ribonucleoside + Orthophosphate (R03346, EC 3.1.3.5). Catalysed by 5'/3'-nucleotidase: surE (NSJP_0743).
  Deamino-NAD+ => Nicotinate D-ribonucleotide. Deamino-NAD+ + H2O <=> AMP + Nicotinate D-ribonucleotide (R03004, EC 3.6.1.9). Catalysed by nucleoside triphosphate diphosphatase: mazG (NSJP_2197).
  NAD+ => Nicotinamide D-ribonucleotide. NAD+ + H2O <=> AMP + Nicotinamide D-ribonucleotide (R00103, EC 3.6.1.9). Catalysed by nucleoside triphosphate diphosphatase: mazG.
  Nicotinamide D-ribonucleotide <=> NAD+. ATP + Nicotinamide D-ribonucleotide <=> Diphosphate + NAD+ (R00137, EC 2.7.7.18). Catalysed by nicotinate-nucleotide adenylyltransferase: nadD.
  NAD+ => NADP+. ATP + NAD+ <=> ADP + NADP+ (R00104, EC 2.7.1.23). Catalysed by NAD+ kinase: ppnK (NSJP_3426).
  NAD+ <=> NADP+. NADPH + NAD+ <=> NADP+ + NADH (R00112, EC 1.6.1.1). Catalysed by NAD(P) transhydrogenase: sthA (NSJP_2179).
  NAD+ => Nicotinamide. NAD+ + Histone N6-acetyl-L-lysine + H2O <=> Nicotinamide + Histone-L-lysine + O-Acetyl-ADP-ribose + H+ (R10633, EC 2.3.1.286). Catalysed by NAD-dependent protein deacetylase/lipoamidase: cobB (NSJP_2976).
  NAD+ => Nicotinamide. NAD+ + Protein N6-acetyl-L-lysine + H2O <=> Nicotinamide + Protein lysine + O-Acetyl-ADP-ribose + H+ (R10634, EC 2.3.1.286). Catalysed by NAD-dependent protein deacetylase/lipoamidase: cobB.
  Nicotinamide D-ribonucleotide => Nicotinamide-beta-riboside. Nicotinamide D-ribonucleotide + H2O <=> Nicotinamide-beta-riboside + Orthophosphate (R02323, EC 3.1.3.5). Catalysed by 5'/3'-nucleotidase: surE.

Modules complete in this genome
  NAD biosynthesis, aspartate => quinolinate => NAD (M00115)
